Lactose degradation in Streptococcus macacae NCTC 11558

Class: Carbohydrate metabolism. Proteins placed by automatic annotation (unreviewed entries).

Sub-pathway: D-galactose 6-phosphate and beta-D-glucose from lactose 6-phosphate
Step 1 of 1: 6-phospho-beta-galactosidase (EC 3.2.1.85). Genes: lacG (STRMA_0929, G5JVS3)
  a 6-phospho-beta-D-galactoside + H2O = D-galactose 6-phosphate + an alcohol [RHEA:24568]
